Histidine metabolism - Chitinophaga caeni
KEGG pathway cbae00340
Organism: Chitinophaga caeni (Prokaryotes > Bacteria > Bacteroidota > Chitinophaga)
Projected from a reference pathway through KEGG orthologs, so not all of it need apply to this organism.
Class: Metabolism > Amino acid metabolism

[Histidine biosynthesis, PRPP => histidine (module M00026, complete in this genome)]
1. 5-Phospho-alpha-D-ribose 1-diphosphate <=> 1-(5-Phospho-D-ribosyl)-ATP. 1-(5-Phospho-D-ribosyl)-ATP + Diphosphate <=> ATP + 5-Phospho-alpha-D-ribose 1-diphosphate (R01071, EC 2.4.2.17). Catalysed by ATP phosphoribosyltransferase: COR50_10525.
2. 1-(5-Phospho-D-ribosyl)-ATP => Phosphoribosyl-AMP. 1-(5-Phospho-D-ribosyl)-ATP + H2O <=> Phosphoribosyl-AMP + Diphosphate (R04035, EC 3.6.1.31). Catalysed by phosphoribosyl-AMP cyclohydrolase / phosphoribosyl-ATP pyrophosphohydrolase: COR50_10450.
3. Phosphoribosyl-AMP => 5-(5-Phospho-D-ribosylaminoformimino)-1-(5-phosphoribosyl)-imidazole-4-carboxamide. Phosphoribosyl-AMP + H2O <=> 5-(5-Phospho-D-ribosylaminoformimino)-1-(5-phosphoribosyl)-imidazole-4-carboxamide (R04037, EC 3.5.4.19). Catalysed by phosphoribosyl-AMP cyclohydrolase / phosphoribosyl-ATP pyrophosphohydrolase: COR50_10450.
4. 5-(5-Phospho-D-ribosylaminoformimino)-1-(5-phosphoribosyl)-imidazole-4-carboxamide <=> N-(5'-Phospho-D-1'-ribulosylformimino)-5-amino-1-(5''-phospho-D-ribosyl)-4-imidazolecarboxamide (R04640, EC 5.3.1.16). Catalysed by phosphoribosylformimino-5-aminoimidazole carboxamide ribotide isomerase: hisA (COR50_10460).
5. N-(5'-Phospho-D-1'-ribulosylformimino)-5-amino-1-(5''-phospho-D-ribosyl)-4-imidazolecarboxamide => D-erythro-1-(Imidazol-4-yl)glycerol 3-phosphate. N-(5'-Phospho-D-1'-ribulosylformimino)-5-amino-1-(5''-phospho-D-ribosyl)-4-imidazolecarboxamide + L-Glutamine <=> D-erythro-1-(Imidazol-4-yl)glycerol 3-phosphate + 1-(5'-Phosphoribosyl)-5-amino-4-imidazolecarboxamide + L-Glutamate (R04558, EC 4.3.2.10). Catalysed by imidazole glycerol-phosphate synthase subunit HisF: COR50_10455; imidazole glycerol-phosphate synthase subunit HisH: hisH (COR50_10465).
6. D-erythro-1-(Imidazol-4-yl)glycerol 3-phosphate => 3-(Imidazol-4-yl)-2-oxopropyl phosphate. D-erythro-1-(Imidazol-4-yl)glycerol 3-phosphate <=> 3-(Imidazol-4-yl)-2-oxopropyl phosphate + H2O (R03457, EC 4.2.1.19). Catalysed by imidazoleglycerol-phosphate dehydratase / histidinol-phosphatase: COR50_10505.
7. 3-(Imidazol-4-yl)-2-oxopropyl phosphate <=> L-Histidinol phosphate. L-Histidinol phosphate + 2-Oxoglutarate <=> 3-(Imidazol-4-yl)-2-oxopropyl phosphate + L-Glutamate (R03243, EC 2.6.1.9). Catalysed by histidinol-phosphate aminotransferase: hisC (COR50_10515), COR50_17915.
8. L-Histidinol phosphate => L-Histidinol. L-Histidinol phosphate + H2O <=> L-Histidinol + Orthophosphate (R03013, EC 3.1.3.15). Catalysed by imidazoleglycerol-phosphate dehydratase / histidinol-phosphatase: COR50_10505.
9. L-Histidinol => L-Histidinal. L-Histidinol + NAD+ <=> L-Histidinal + NADH + H+ (R03012, EC 1.1.1.23). Catalysed by histidinol dehydrogenase: hisD (COR50_10520).
10. L-Histidinal => L-Histidine. L-Histidinal + H2O + NAD+ <=> L-Histidine + NADH + H+ (R01163, EC 1.1.1.23). Catalysed by histidinol dehydrogenase: hisD.

[Histidine degradation, histidine => N-formiminoglutamate => glutamate (module M00045, complete in this genome)]
1. L-Histidine => Urocanate. L-Histidine <=> Urocanate + Ammonia (R01168, EC 4.3.1.3). Catalysed by histidine ammonia-lyase: hutH (COR50_21045).
2. Urocanate => 4-Imidazolone-5-propanoate. 4-Imidazolone-5-propanoate <=> Urocanate + H2O (R02914, EC 4.2.1.49). Catalysed by urocanate hydratase: hutU (COR50_21040).
3. 4-Imidazolone-5-propanoate => N-Formimino-L-glutamate. 4-Imidazolone-5-propanoate + H2O <=> N-Formimino-L-glutamate (R02288, EC 3.5.2.7). Catalysed by imidazolonepropionase: hutI (COR50_21035).
4. N-Formimino-L-glutamate => N-Formyl-L-glutamate. Reaction R02286. No gene is listed for this step.
5. N-Formyl-L-glutamate => L-Glutamate. Reaction R00525. No gene is listed for this step.
* Alternative to steps 4-5: N-Formimino-L-glutamate => L-Glutamate. N-Formimino-L-glutamate + H2O <=> L-Glutamate + Formamide (R02285, EC 3.5.3.8). Catalysed by formiminoglutamase: hutG (COR50_21030).

[Further reactions]
* Imidazole-4-acetaldehyde => Imidazole-4-acetate. Imidazole-4-acetaldehyde + NAD+ + H2O <=> Imidazole-4-acetate + NADH + H+ (R04065, EC 1.2.1.3). Catalysed by aldehyde dehydrogenase (NAD+): COR50_06555.
* L-Histidine => Histamine. L-Histidine <=> Histamine + CO2 (R01167, EC 4.1.1.22). Catalysed by histidine decarboxylase: COR50_16185.

[Modules complete in this genome]
* Histidine biosynthesis, PRPP => histidine (M00026)
* Histidine degradation, histidine => N-formiminoglutamate => glutamate (M00045)
